Pathway: Inositol phosphate metabolism - Corynebacterium glucuronolyticum
KEGG pathway cglu00562
Organism: Corynebacterium glucuronolyticum (Prokaryotes > Bacteria > Actinomycetota > Corynebacterium)
The steps and any description are KEGG's general ones. This genome's genes are matched to them by orthology.
Class: Metabolism > Carbohydrate metabolism

[Reactions]
1D-myo-Inositol 3-phosphate => myo-Inositol. 1D-myo-Inositol 3-phosphate + H2O <=> myo-Inositol + Orthophosphate (R01187, EC 3.1.3.25). Catalysed by myo-inositol-1(or 4)-monophosphatase: I6J20_01990, I6J20_02820.
Inositol 1-phosphate => myo-Inositol. Inositol 1-phosphate + H2O <=> myo-Inositol + Orthophosphate (R01185, EC 3.1.3.25). Catalysed by myo-inositol-1(or 4)-monophosphatase: I6J20_01990, I6J20_02820.
Glycerone phosphate => D-Glyceraldehyde 3-phosphate. D-Glyceraldehyde 3-phosphate <=> Glycerone phosphate (R01015, EC 5.3.1.1). Catalysed by triosephosphate isomerase (TIM): I6J20_03320.
myo-Inositol 4-phosphate => myo-Inositol. myo-Inositol 4-phosphate + H2O <=> myo-Inositol + Orthophosphate (R01186, EC 3.1.3.25). Catalysed by myo-inositol-1(or 4)-monophosphatase: I6J20_01990, I6J20_02820.
